EMBL GEMs Labrenzia aggregata RMAR6 6: Phosphate and sulfur
Organism: Labrenzia aggregata RMAR6 6
7 reactions and 1 gene.
The model file names no subsystems; reactions are grouped by the subsystem or pathway that their identifiers have in BiGG, VMH, KEGG or MetaCyc, so a group may be only a fragment of its pathway.

reaction | equation | compartment | EC | gene rule | PMID
FMN dependent monooxygenase  ethanesulfonate | O2 + Ethanesulfonate + Flavin mononucleotide reduced -> Acetaldehyde + FMN + H+ + H2O + Sulfite | cytosol | - | WP_077293109.1 | -
FmnRD dependent monooxygenase  methanesulfonate | Methanesulfonate + O2 + Flavin mononucleotide reduced -> Formaldehyde + FMN + H+ + H2O + Sulfite | cytosol | - | WP_077293109.1 | -
FMN dependent monooxygenase  butanesulfonate | O2 + Butanesulfonate + Flavin mononucleotide reduced -> Butanal + FMN + H+ + H2O + Sulfite | cytosol | - | WP_077293109.1 | -
FMN dependent monooxygenase  hexanesulfonate | O2 + Flavin mononucleotide reduced + Hexanesulfonate -> FMN + H+ + H2O + Sulfite + Hexanal | cytosol | - | WP_077293109.1 | -
FMN dependent monooxygenase  taurine | O2 + Taurine + Flavin mononucleotide reduced -> FMN + H+ + H2O + Sulfite + Aminoacetaldehyde | cytosol | - | WP_077293109.1 | -
FMN dependent monooxygenase  sulfoacetate | O2 + Flavin mononucleotide reduced + Sulfoacetate -> FMN + Glyoxylate + H+ + H2O + Sulfite | cytosol | - | WP_077293109.1 | -
FMN dependent monooxygenase  isethionate | O2 + Flavin mononucleotide reduced + Isethionate -> FMN + Glycolaldehyde + H+ + H2O + Sulfite | cytosol | - | WP_077293109.1 | -